MapMan bin: Lipid metabolism > fatty acid metabolism > plastidial fatty acid synthase (ptFAS) system > elongation of exogenous fatty acid chains > medium-chain acyl-ACP synthetase
Species: Marchantia polymorpha
Database: MapMan bin assignment (MapMan store resource 538)
Identifier: 5.1.4.6.1
Parent bin: Lipid metabolism > fatty acid metabolism > plastidial fatty acid synthase (ptFAS) system > elongation of exogenous fatty acid chains

Genes assigned to this bin (1):
- mapoly0169s0028
